A KEGG organism pathway
Organism: Klebsiella electrica (Prokaryotes > Bacteria > Enterobacteria > Klebsiella)
The steps and any description are KEGG's general ones. This genome's genes are matched to them by orthology.

## Reactions
D-Fructose 6-phosphate <=> D-Mannose 6-phosphate. D-Mannose 6-phosphate <=> D-Fructose 6-phosphate (R00772, EC 5.3.1.8). Catalysed by mannose-6-phosphate isomerase: manA (electrica_02306).
D-Fructose => D-Fructose 6-phosphate. ATP + D-Fructose <=> ADP + D-Fructose 6-phosphate (R00760, EC 2.7.1.4). Catalysed by fructokinase: mak_1 (electrica_00074), kdgK_3 (electrica_03775), mak_2 (electrica_03994).
D-Fructose 6-phosphate => D-Fructose 1,6-bisphosphate. ATP + D-Fructose 6-phosphate <=> ADP + D-Fructose 1,6-bisphosphate (R00756, EC 2.7.1.11). Catalysed by 6-phosphofructokinase 1: pfkA_1 (electrica_04960), pfkA_2 (electrica_04985); 6-phosphofructokinase 2: pfkB (electrica_02087).
D-Fructose 1,6-bisphosphate => D-Fructose 6-phosphate. D-Fructose 1,6-bisphosphate + H2O <=> D-Fructose 6-phosphate + Orthophosphate (R00762, EC 3.1.3.11). Catalysed by fructose-1,6-bisphosphatase II: glpX (electrica_00092); fructose-1,6-bisphosphatase I: fbp (electrica_04578).
D-Fructose 1,6-bisphosphate <=> D-Glyceraldehyde 3-phosphate. D-Fructose 1,6-bisphosphate <=> Glycerone phosphate + D-Glyceraldehyde 3-phosphate (R01068, EC 4.1.2.13). Catalysed by fructose-bisphosphate aldolase, class II: gatY (electrica_00072), fbaA_1 (electrica_00073), fbaA_2 (electrica_00759), fbaA_3 (electrica_04982); fructose-bisphosphate aldolase, class I: fbaB (electrica_01609).
D-Glyceraldehyde 3-phosphate <=> Glycerone phosphate (R01015, EC 5.3.1.1). Catalysed by triosephosphate isomerase (TIM): tpiA (electrica_00088).
D-Fructose 1-phosphate <=> Glycerone phosphate + D-Glyceraldehyde (R02568, EC 4.1.2.13). Catalysed by fructose-bisphosphate aldolase, class II: gatY, fbaA_1, fbaA_2, fbaA_3; fructose-bisphosphate aldolase, class I: fbaB.
D-Fructose 1-phosphate => D-Fructose 1,6-bisphosphate. ATP + D-Fructose 1-phosphate <=> ADP + D-Fructose 1,6-bisphosphate (R13203, EC 2.7.1.56). Catalysed by 1-phosphofructokinase: lacC (electrica_01549).
D-Fructose => D-Fructose 1-phosphate. Protein N(pi)-phospho-L-histidine + D-Fructose <=> Protein histidine + D-Fructose 1-phosphate (R03232, EC 2.7.1.202). Catalysed by fructose PTS system EIIA component: fruA_1 (electrica_00069); fructose PTS system EIIB component: manP_1 (electrica_00070); fructose PTS system EIIBC or EIIC component: fruA_2 (electrica_00071), fruA_3 (electrica_00103), fruA_4 (electrica_01550).
D-Mannose => D-Mannose 6-phosphate. Protein N(pi)-phospho-L-histidine + D-Mannose <=> Protein histidine + D-Mannose 6-phosphate (R02630, EC 2.7.1.191). Catalysed by mannose PTS system EIIAB component: manX_3 (electrica_01911); mannose PTS system EIIC component: manY_1 (electrica_01910); mannose PTS system EIID component: manZ_2 (electrica_01909).
alpha-D-Glucose <=> D-Fructose (R00878, EC 5.3.1.5). Catalysed by xylose isomerase: xylA_1 (electrica_00176), xylA_2 (electrica_00795), xylA_4 (electrica_04468).
D-Sorbitol => Sorbitol 6-phosphate. Protein N(pi)-phospho-L-histidine + D-Sorbitol <=> Protein histidine + Sorbitol 6-phosphate (R05820, EC 2.7.1.198). Catalysed by glucitol/sorbitol PTS system EIIA component: electrica_01009, electrica_03129, electrica_04490; glucitol/sorbitol PTS system EIIB component: srlE_1 (electrica_01010), srlE_3 (electrica_04491); glucitol/sorbitol PTS system EIIC component: srlA_1 (electrica_01011), srlA_2 (electrica_04489).
Sorbitol 6-phosphate <=> Sorbose 1-phosphate. Sorbitol 6-phosphate + NADP+ <=> Sorbose 1-phosphate + NADPH + H+ (R03234, EC 1.1.1.-). Catalysed by L-sorbose 1-phosphate reductase: gutB (electrica_04785).
Sorbitol 6-phosphate <=> D-Fructose 6-phosphate. Sorbitol 6-phosphate + NAD+ <=> D-Fructose 6-phosphate + NADH + H+ (R07133, EC 1.1.1.140). Catalysed by sorbitol-6-phosphate 2-dehydrogenase: srlD (electrica_01008), fabG_9 (electrica_04780).
D-Allose => D-Allose 6-phosphate. ATP + D-Allose <=> ADP + D-Allose 6-phosphate (R03576, EC 2.7.1.55). Catalysed by allose kinase: alsK (electrica_04708).
D-Allose 6-phosphate <=> D-Allulose 6-phosphate (R09030, EC 5.3.1.6). Catalysed by ribose 5-phosphate isomerase B: ywlF (electrica_03128).
D-Allulose 6-phosphate <=> D-Fructose 6-phosphate (R09031, EC 5.1.3.-). Catalysed by D-allulose-6-phosphate 3-epimerase: alsE (electrica_04707).
L-Sorbose => Sorbose 1-phosphate. Protein N(pi)-phospho-L-histidine + L-Sorbose <=> Protein histidine + Sorbose 1-phosphate (R04076, EC 2.7.1.206). Catalysed by sorbose PTS system EIIA component: manX_4 (electrica_04781); sorbose PTS system EIIB component: sorB (electrica_04782); sorbose PTS system EIIC component: manY_2 (electrica_04783); sorbose PTS system EIID component: manZ_4 (electrica_04784).
D-Mannitol 1-phosphate <=> D-Fructose 6-phosphate. D-Mannitol 1-phosphate + NAD+ <=> D-Fructose 6-phosphate + NADH + H+ (R00758, EC 1.1.1.17). Catalysed by mannitol-1-phosphate 5-dehydrogenase: mtlD (electrica_00146).
Mannitol <=> D-Fructose. Mannitol + NAD+ <=> D-Fructose + NADH + H+ (R00868, EC 1.1.1.11). Catalysed by D-arabinitol 4-dehydrogenase: mtlK (electrica_01614).
D-Mannitol 1-phosphate <=> Mannitol. D-Mannitol 1-phosphate + H2O <=> Mannitol + Orthophosphate (R02167, EC 3.1.3.22). Catalysed by mannitol-1-/sugar-/sorbitol-6-phosphatase: yfbT (electrica_01464); mannitol-1-/sugar-/sorbitol-6-/2-deoxyglucose-6-phosphatase: yniC_1 (electrica_01617), yniC_2 (electrica_02991).
Mannitol => D-Mannitol 1-phosphate. Protein N(pi)-phospho-L-histidine + Mannitol <=> Protein histidine + D-Mannitol 1-phosphate (R02704, EC 2.7.1.197). Catalysed by mannitol PTS system EIIA component: fruB_2 (electrica_02729); mannitol PTS system EIICBA or EIICB component: mtlA (electrica_00147).

## Other genes on the map
rpiB (electrica_04702): Ribose-5-phosphate isomerase

This pathway is Fructose and mannose metabolism - Klebsiella electrica.
KEGG pathway ree00051
Class: Metabolism > Carbohydrate metabolism
